MapMan bin: Cytoskeleton organisation > microfilament network > actin polymerisation
Species: Phyllostachys edulis
Database: MapMan bin assignment (PLAZA 5.0)
Identifier: 20.2.2
Parent bin: Cytoskeleton organisation > microfilament network
Child terms with annotated genes: Cytoskeleton organisation > microfilament network > actin polymerisation > Arp2/3 actin polymerization initiation complex (19); Cytoskeleton organisation > microfilament network > actin polymerisation > SCAR/WAVE ARP2/3-activating complex (20); Cytoskeleton organisation > microfilament network > actin polymerisation > profilin actin nucleation protein (8); Cytoskeleton organisation > microfilament network > actin polymerisation > fimbrin actin-crosslinking factor (11); Cytoskeleton organisation > microfilament network > actin polymerisation > villin actin-crosslinking factor (12); Cytoskeleton organisation > microfilament network > actin polymerisation > formin actin filament elongation factor activities (31); Cytoskeleton organisation > microfilament network > actin polymerisation > actin capping protein heterodimer (9); Cytoskeleton organisation > microfilament network > actin polymerisation > actin-depolymerizing factor (ADF) (24)

Cytoskeleton organisation > microfilament network > actin polymerisation > Arp2/3 actin polymerization initiation complex (19):
PH02Gene14525 PH02Gene34701 PH02Gene41799 PH02Gene48268 PH02Gene10108 PH02Gene20687 PH02Gene31956 PH02Gene06393 PH02Gene21103 PH02Gene39751 PH02Gene17338 PH02Gene10955 PH02Gene08865 PH02Gene05895 PH02Gene08372 PH02Gene30344 PH02Gene13993 PH02Gene37148 PH02Gene15708

Cytoskeleton organisation > microfilament network > actin polymerisation > SCAR/WAVE ARP2/3-activating complex (20):
- PH02Gene47411
- PH02Gene41064
- PH02Gene41492
- PH02Gene03638
- PH02Gene00785
- PH02Gene42652
- PH02Gene34777
- PH02Gene31991
- PH02Gene37684
- PH02Gene25398
- PH02Gene45152
- PH02Gene06338
- PH02Gene20945
- PH02Gene16161
- PH02Gene22438
- PH02Gene36280
- PH02Gene39319
- PH02Gene16655
- PH02Gene00023
- PH02Gene06336

Cytoskeleton organisation > microfilament network > actin polymerisation > profilin actin nucleation protein (8):
- PH02Gene08032
- PH02Gene19469
- PH02Gene24835
- PH02Gene25552
- PH02Gene36934
- PH02Gene41089
- PH02Gene46045
- PH02Gene47410

Cytoskeleton organisation > microfilament network > actin polymerisation > fimbrin actin-crosslinking factor (11):
- PH02Gene36415
- PH02Gene39219
- PH02Gene16818
- PH02Gene48022
- PH02Gene41389
- PH02Gene49453
- PH02Gene48020
- PH02Gene06711
- PH02Gene20710
- PH02Gene16204
- PH02Gene04722

Cytoskeleton organisation > microfilament network > actin polymerisation > villin actin-crosslinking factor (12):
PH02Gene02236, PH02Gene10176, PH02Gene15908, PH02Gene21045, PH02Gene25820, PH02Gene30096, PH02Gene31016, PH02Gene31375, PH02Gene33066, PH02Gene34305, PH02Gene41863, PH02Gene50319

Cytoskeleton organisation > microfilament network > actin polymerisation > formin actin filament elongation factor activities (31):
PH02Gene15244, PH02Gene08688, PH02Gene30240, PH02Gene17470, PH02Gene26082, PH02Gene44778, PH02Gene36050, PH02Gene07182, PH02Gene11899, PH02Gene25036, PH02Gene25740, PH02Gene29822, PH02Gene24303, PH02Gene07424, PH02Gene43559, PH02Gene04873, PH02Gene29348, PH02Gene35507, PH02Gene28205, PH02Gene34665, PH02Gene45551, PH02Gene50757, PH02Gene36817, PH02Gene23434, PH02Gene18342,
PH02Gene13061, PH02Gene15403, PH02Gene01090, PH02Gene30710, PH02Gene02118, PH02Gene03966

Cytoskeleton organisation > microfilament network > actin polymerisation > actin capping protein heterodimer (9):
PH02Gene08518, PH02Gene11276, PH02Gene21764, PH02Gene23105, PH02Gene25363, PH02Gene28925, PH02Gene29729, PH02Gene46059, PH02Gene47015

Cytoskeleton organisation > microfilament network > actin polymerisation > actin-depolymerizing factor (ADF) (24):
PH02Gene03137, PH02Gene05016, PH02Gene06080, PH02Gene06081, PH02Gene06921, PH02Gene07472, PH02Gene10362, PH02Gene13083, PH02Gene13463, PH02Gene14153, PH02Gene15621, PH02Gene15629, PH02Gene18040, PH02Gene20338, PH02Gene23394, PH02Gene26252, PH02Gene27496, PH02Gene31524, PH02Gene32408, PH02Gene39107, PH02Gene42068, PH02Gene42523, PH02Gene43013, PH02Gene43911
